Pathway: Autophagy - yeast - Fusarium graminearum
KEGG pathway fgr04138
Organism: Fusarium graminearum (Eukaryotes > Fungi > Ascomycetes > Sordariomycetes)
Derived from the reference map by orthology, which does not show that the pathway is active here.
Class: Cellular Processes > Transport and catabolism

Interactions and regulation (reference wiring, genes placed by orthology)
  Key: -> activation, -| inhibition, => induced expression, =| repressed expression, --- binding, -+- dissociation, ..> indirect effect, -/- lost interaction, ... state change.
  FGSG_09778 [KRAS]/FGSG_10114 [KRAS] -> FGSG_07251 [PKA]/FGSG_08729 [PKA]
  FGSG_07251 [PKA]/FGSG_08729 [PKA] -| FGSG_05547 [ULK2]; FGSG_08491 [ATG13] (phosphorylation, indirect effect)
  FGSG_08491 [ATG13] -> FGSG_13660 [ATG9]; FGSG_05547 [ULK2]; FGSG_06510 [ATG17]
  FGSG_05547 [ULK2] -> FGSG_13660 [ATG9]; FGSG_10283 [ATG2] (phosphorylation)
  FGSG_10283 [ATG2] -> FGSG_13660 [ATG9]; FGSG_04297 [WIPI1_2]
  FGSG_13660 [ATG9] --- FGSG_01574 [ATG27]; FGSG_00382 [ATG11]
  FGSG_13660 [ATG9] -> FGSG_04297 [WIPI1_2]
  FGSG_06510 [ATG17] -> FGSG_13660 [ATG9]
  FGSG_08704 [RAPTOR] --- FGSG_08133 [MTOR]
  FGSG_10251 [MLST8] --- FGSG_08133 [MTOR]
  the complex of FGSG_05547 [ULK2] + FGSG_09897 [SNF1] + FGSG_01641 [SAK1] -> FGSG_09897 [SNF1] (phosphorylation)
  FGSG_09897 [SNF1] -> FGSG_05547 [ULK2] (indirect effect)
  FGSG_04485 [ACTR2] group (FGSG_04485 [ACTR2], FGSG_10856 [ACTR3], FGSG_00822 [ARPC5], FGSG_08919 [ARPC4], FGSG_11977 [ARPC3], FGSG_00610 [ARPC1A_B], FGSG_07054 [ARPC2]) -> FGSG_00382 [ATG11]
  FGSG_04102 [SPT]/FGSG_07945 [SPT] -| the complex of FGSG_08704 [RAPTOR] + FGSG_08133 [MTOR] + FGSG_10251 [MLST8]
  the complex of FGSG_08704 [RAPTOR] + FGSG_08133 [MTOR] + FGSG_10251 [MLST8] -> FGSG_00472 [SCH9] (phosphorylation)
  the complex of FGSG_08704 [RAPTOR] + FGSG_08133 [MTOR] + FGSG_10251 [MLST8] -| FGSG_08491 [ATG13] (phosphorylation)
  FGSG_00472 [SCH9] -| FGSG_10313 [MAPK7]; FGSG_01312 [RIM15]
  FGSG_10313 [MAPK7] -| FGSG_07251 [PKA]/FGSG_08729 [PKA] (phosphorylation)
  the complex of FGSG_05135 [EIF2AK4] + FGSG_06220 [EIF2S1] + FGSG_08704 [RAPTOR] + FGSG_08133 [MTOR] + FGSG_10251 [MLST8] -| FGSG_05135 [EIF2AK4] (phosphorylation)
  FGSG_05135 [EIF2AK4] -> FGSG_06220 [EIF2S1] (phosphorylation)
  the complex of FGSG_09800 [IGBP1] + FGSG_08704 [RAPTOR] + FGSG_08133 [MTOR] + FGSG_10251 [MLST8] + FGSG_09815 [PPP2C] -> FGSG_09800 [IGBP1] (phosphorylation)
  FGSG_09800 [IGBP1] -> FGSG_09815 [PPP2C]
  FGSG_09815 [PPP2C] -| FGSG_05547 [ULK2] (dephosphorylation, indirect effect)
  FGSG_06963 [TIPRL] -| FGSG_09800 [IGBP1]
  FGSG_11805 [BECN] --- FGSG_08522 [PIK3C3]
  FGSG_08522 [PIK3C3] -> 1-Phosphatidyl-D-myo-inositol (phosphorylation)
  FGSG_04998 [IPMK] -| 1-Phosphatidyl-1D-myo-inositol 3-phosphate (indirect effect)
  1-Phosphatidyl-1D-myo-inositol 3-phosphate -> FGSG_04297 [WIPI1_2]
  FGSG_05306 [PIK3R4] -> FGSG_08522 [PIK3C3]
  FGSG_05432 [MTMR6_7_8] -> 1-Phosphatidyl-1D-myo-inositol 3-phosphate (dephosphorylation)
  FGSG_01647 [IP6K] -| 1-Phosphatidyl-1D-myo-inositol 3-phosphate (indirect effect)
  FGSG_10226 [ATG7] -> FGSG_13550 [ATG12]; FGSG_10740 [GABARAP]
  FGSG_00611 [ATG10L] -> FGSG_13550 [ATG12]
  FGSG_10053 [ATG5] --- FGSG_13550 [ATG12]
  the complex of FGSG_13550 [ATG12] + FGSG_10053 [ATG5] -> FGSG_10740 [GABARAP] (indirect effect)
  the complex of FGSG_13550 [ATG12] + FGSG_10053 [ATG5] -> FGSG_08900 [ATG3]
  FGSG_08900 [ATG3] -> FGSG_10740 [GABARAP]
  FGSG_09858 [ATG4] -> FGSG_10740 [GABARAP]
  FGSG_09858 [ATG4] -| the complex of Phosphatidylethanolamine + FGSG_10740 [GABARAP]

Genes
  FGSG_09778: hypothetical protein [K07827]
  FGSG_10114: Ras-2 protein [K07827]
  FGSG_07251: cAMP-dependent protein kinase type 3 [K04345; EC 2.7.11.11]
  FGSG_08729: kinase DC2 [K04345; EC 2.7.11.11]
  FGSG_01641: hypothetical protein [K21157; EC 2.7.11.1]
  FGSG_09897: carbon catabolite derepressing protein kinase [K12761; EC 2.7.11.1]
  FGSG_05547: hypothetical protein [K08269; EC 2.7.11.1]
  FGSG_08491: hypothetical protein [K08331]
  FGSG_06510: hypothetical protein [K08329]
  FGSG_13660: hypothetical protein [K17907]
  FGSG_10283: hypothetical protein [K17906]
  FGSG_04297: hypothetical protein [K17908]
  FGSG_01574: hypothetical protein [K21141]
  FGSG_00382: hypothetical protein [K08330]
  FGSG_04485: hypothetical protein [K17260]
  FGSG_10856: hypothetical protein [K18584]
  FGSG_00610: hypothetical protein [K05757]
  FGSG_07054: ARP2/3 complex 34 kDa subunit [K05758]
  FGSG_11977: ARP2/3 complex 21 kDa subunit [K05756]
  FGSG_08919: ARP2/3 complex 20 kDa subunit [K05755]
  FGSG_00822: hypothetical protein [K05754]
  FGSG_00472: serine/threonine-protein kinase SCH9 [K19800; EC 2.7.11.1]
  FGSG_10313: mitogen-activated protein kinase spm1 [K04464; EC 2.7.11.24]
  FGSG_04102: serine palmitoyltransferase 2 [K00654; EC 2.3.1.50]
  FGSG_07945: hypothetical protein [K00654; EC 2.3.1.50]
  FGSG_08704: hypothetical protein [K07204]
  FGSG_08133: phosphatidylinositol 3-kinase tor2 [K07203; EC 2.7.11.1]
  FGSG_10251: WD repeat protein pop3 [K08266]
  FGSG_09800: hypothetical protein [K17606]
  FGSG_09815: serine/threonine-protein phosphatase PP2A catalytic subunit [K04382; EC 3.1.3.16]
  FGSG_06963: hypothetical protein [K17607]
  FGSG_01312: hypothetical protein [K12767; EC 2.7.11.36]
  FGSG_05135: hypothetical protein [K16196; EC 2.7.11.1]
  FGSG_06220: eukaryotic translation initiation factor 2 subunit alpha [K03237]
  FGSG_05393: negative regulator of the PHO system [K06655; EC 2.7.11.22]
  FGSG_08662: hypothetical protein [K21197]
  FGSG_10740: hypothetical protein [K08341]
  FGSG_11805: hypothetical protein [K08334]
  FGSG_05306: hypothetical protein [K08333; EC 2.7.11.1]
  FGSG_08522: hypothetical protein [K00914; EC 2.7.1.137]
  FGSG_04998: hypothetical protein [K00915; EC 2.7.1.140, 2.7.1.151]
  FGSG_01647: hypothetical protein [K07756; EC 2.7.4.21]
  FGSG_05432: hypothetical protein [K18083; EC 3.1.3.64, 3.1.3.95]
  FGSG_13550: hypothetical protein [K08336]
  FGSG_10226: hypothetical protein [K08337]
  FGSG_00611: hypothetical protein [K17888]
  FGSG_10053: hypothetical protein [K08339]
  FGSG_08900: hypothetical protein [K08343]
  FGSG_09858: hypothetical protein [K08342; EC 3.4.22.-]
  FGSG_13906: hypothetical protein [K08493]
  FGSG_06394: hypothetical protein [K08516]
  FGSG_10903: hypothetical protein [K06027; EC 3.6.4.6]
  FGSG_06277: hypothetical protein [K15296]
  FGSG_05141: GTP-binding protein ypt7 [K07897; EC 3.6.5.2]
  FGSG_07083: hypothetical protein [K20195]
  FGSG_01612: hypothetical protein [K20179]
  FGSG_02565: hypothetical protein [K20180]
  FGSG_05469: hypothetical protein [K20181]
  FGSG_13006: hypothetical protein [K20182]
  FGSG_01874: hypothetical protein [K20177]
  FGSG_11848: hypothetical protein [K20178]
  FGSG_12272: hypothetical protein [K20183]
  FGSG_06075: hypothetical protein [K20184]
  FGSG_02595: vacuolar protein sorting-associated protein 45 [K12479]
  FGSG_02918: hypothetical protein [K01381; EC 3.4.23.25]
  FGSG_10782: vacuolar protease
  FGSG_00192: cerevisin precursor [K01336; EC 3.4.21.48, 3.4.21.-]
  FGSG_03315: alkaline proteinase precursor [K01336; EC 3.4.21.48, 3.4.21.-]
  FGSG_03331: hypothetical protein [K01336; EC 3.4.21.48, 3.4.21.-]
  FGSG_02519: hypothetical protein [K17900; EC 3.1.1.3]
  FGSG_01225: hypothetical protein [K06902]
  FGSG_01382: hypothetical protein [K14209]
  FGSG_12692: hypothetical protein [K14209]
